Organism: Haemonchus placei. Proteins placed by automatic annotation (unreviewed entries).

Sub-pathway: protein N(6)-(lipoyl)lysine from octanoyl-[acyl-carrier-protein]
Step 2 of 2: lipoyl synthase (EC 2.8.1.8). Genes: HPLM_LOCUS15623 (A0A0N4WVA9)
  [[Fe-S] cluster scaffold protein carrying a second [4Fe-4S](2+) cluster] + N(6)-octanoyl-L-lysyl-[protein] + 2 oxidized [2Fe-2S]-[ferredoxin] + 2 S-adenosyl-L-methionine + 4 H(+) = [[Fe-S] cluster scaffold protein] + N(6)-[(R)-dihydrolipoyl]-L-lysyl-[protein] + 4 Fe(3+) + 2 hydrogen sulfide + 2 5'-deoxyadenosine + 2 L-methionine + 2 reduced [2Fe-2S]-[ferredoxin] [RHEA:16585]

Not placed at a step:
Other members. Genes: HPLM_LOCUS8989 (A0A0N4WED6)

Pathway: protein lipoylation via endogenous pathway (protein modification) in Haemonchus placei.
